CTP biosynthesis via de novo pathway in Rhizopus microsporus ATCC 52813

Class: Pyrimidine metabolism. Proteins placed by automatic annotation (unreviewed entries).

Sub-pathway: CTP from UDP
Step 2 of 2: CTP synthase (glutamine hydrolyzing) (EC 6.3.4.2). Genes: RHIMIDRAFT_200197 (A0A2G4SYL7), RHIMIDRAFT_195955 (A0A2G4T828)
  UTP + L-glutamine + ATP + H2O = CTP + L-glutamate + ADP + phosphate + 2 H(+) [RHEA:26426]
